Biotin biosynthesis in Xenorhabdus nematophila AN61

Genome GCF_000953355.1 (Gammaproteobacteria); 6 of 8 orthologous groups present.

- UbiE, Ubiquinone/menaquinone biosynthesis C-methylase UbiE/MenG (COG2226): XNC2_RS06190 (WP_013183854.1, 257 aa), XNC2_RS06485 (WP_231858692.1, 361 aa), XNC2_RS07345 (WP_010848105.1, 274 aa), XNC2_RS08240 (WP_041573672.1, 273 aa), XNC2_RS08570 (WP_013184200.1, 263 aa), XNC2_RS09050 (WP_010845709.1, 262 aa), XNC2_RS09395 (WP_013184317.1, 1560 aa), XNC2_RS09400 (WP_013184318.1, 1554 aa), XNC2_RS09405 (WP_013184319.1, 1998 aa), XNC2_RS09670 (WP_013184362.1, 2000 aa), XNC2_RS09675 (WP_013184363.1, 1347 aa), XNC2_RS10250 (WP_013184453.1, 245 aa), XNC2_RS15640 (WP_013185245.1, 246 aa), XNC2_RS16400 (WP_013185346.1, 251 aa), XNC2_RS22695 (WP_013184034.1, 4823 aa)
- BioF, 7-keto-8-aminopelargonate synthetase (COG0156; EC 2.3.1.47): XNC2_RS00655 (WP_013183118.1, 398 aa), XNC2_RS06185 (WP_013183853.1, 383 aa)
  6-carboxyhexanoyl-[ACP] + L-alanine + H(+) = (8S)-8-amino-7-oxononanoate + holo-[ACP] + CO2
- BioA, Adenosylmethionine-8-amino-7-oxononanoate aminotransferase (COG0161; EC 2.6.1.62): XNC2_RS06175 (WP_013183851.1, 422 aa), XNC2_RS09530 (WP_013184337.1, 443 aa)
  (8S)-8-amino-7-oxononanoate + S-adenosyl-L-methionine = S-adenosyl-4-methylsulfanyl-2-oxobutanoate + (7R,8S)-7,8-diammoniononanoate
- BioD, Dethiobiotin synthetase (COG0132; EC 6.3.3.3): XNC2_RS06195 (WP_013183855.1, 227 aa), XNC2_RS09705 (WP_010845861.1, 222 aa)
  (7R,8S)-7,8-diammoniononanoate + CO2 + ATP = (4R,5S)-dethiobiotin + ADP + phosphate + 3 H(+)
- BioB, Biotin synthase (COG0502; EC 2.8.1.6): XNC2_RS06180 (WP_013183852.1, 346 aa)
  (4R,5S)-dethiobiotin + (sulfur carrier)-SH + 2 reduced [2Fe-2S]-[ferredoxin] + 2 S-adenosyl-L-methionine = (sulfur carrier)-H + biotin + 2 5'-deoxyadenosine + 2 L-methionine + 2 oxidized [2Fe-2S]-[ferredoxin]
- BirA2, Biotin-protein ligase (COG0340; EC 6.3.4.15): XNC2_RS01240 (WP_010847799.1, 319 aa)
  biotin + L-lysyl-[protein] + ATP = N(6)-biotinyl-L-lysyl-[protein] + AMP + diphosphate + H(+)
Not found in this genome: CypX (COG2124), BioW (COG1424)
